Pentose phosphate pathway in Ferroplasma acidiphilum

Class: Carbohydrate degradation. Proteins placed by automatic annotation (unreviewed entries).

Sub-pathway: D-ribose 5-phosphate from D-ribulose 5-phosphate (non-oxidative stage)
Step 1 of 1: ribose-5-phosphate isomerase (EC 5.3.1.6). Genes: rpiA (FAD_1733, A0A1V0N618)
  aldehydo-D-ribose 5-phosphate = D-ribulose 5-phosphate [RHEA:14657]
